One subsystem of EMBL GEMs Alkalimonas amylolytica CGMCC 1 3430, a genome-scale metabolic model of Alkalimonas amylolytica CGMCC 1 3430: 7 reactions and 12 genes.
The model file names no subsystems; reactions are grouped by the subsystem or pathway that their identifiers have in BiGG, VMH, KEGG or MetaCyc, so a group may be only a fragment of its pathway.

1. Alanine racemase, EC 5.1.1.1
   L-Alanine <-> D-Alanine  (cytosol)
   Genes: WP_091338240.1

2. L-alanine transaminase, EC 2.6.1.2
   2-Oxoglutarate + L-Alanine <-> L-Glutamate + Pyruvate  (cytosol)
   Genes: WP_091339556.1 or WP_091345328.1

3. Aspartate transaminase, EC 2.6.1.1
   2-Oxoglutarate + L-Aspartate <-> L-Glutamate + Oxaloacetate  (cytosol)
   Genes: WP_091337798.1 or WP_091339556.1 or WP_091341687.1 or WP_091343951.1

4. L-asparaginase, EC 3.5.1.38
   L-Asparagine + H2O -> L-Aspartate + Ammonium  (periplasm)
   Genes: WP_091339888.1

5. L-asparaginase, EC 3.5.1.38
   L-Asparagine + H2O -> L-Aspartate + Ammonium  (cytosol)
   Genes: WP_091339888.1 or WP_091341140.1

6. Asparagine synthase (glutamine-hydrolysing), EC 6.3.5.4
   L-Aspartate + ATP + L-Glutamine + H2O -> AMP + L-Asparagine + L-Glutamate + H+ + Diphosphate  (cytosol)
   Genes: WP_091340928.1 or WP_091342226.1 or WP_091342232.1

7. L-aspartate oxidase, EC 1.4.3.2
   L-Aspartate + H2O + O2 -> Hydrogen peroxide + Ammonium + Oxaloacetate  (cytosol)
   Genes: WP_091343526.1

Subsystem: Alanine and Aspartate Metabolism